# Nicotinate and nicotinamide metabolism - Treponema socranskii subsp. buccale
KEGG pathway tsk00760
Organism: Treponema socranskii subsp. buccale (Prokaryotes > Bacteria > Spirochaetota > Treponema)
Projected from a reference pathway through KEGG orthologs, so not all of it need apply to this organism.
Class: Metabolism > Metabolism of cofactors and vitamins

Reactions:
Nicotinate D-ribonucleotide <=> Deamino-NAD+. ATP + Nicotinate D-ribonucleotide <=> Diphosphate + Deamino-NAD+ (R03005, EC 2.7.7.18). Catalysed by nicotinate-nucleotide adenylyltransferase: nadD (HRI97_02930).
Deamino-NAD+ => NAD+. ATP + Deamino-NAD+ + L-Glutamine + H2O <=> AMP + Diphosphate + NAD+ + L-Glutamate (R00257, EC 6.3.5.1). Catalysed by NAD+ synthase (glutamine-hydrolysing): HRI97_07770.
Nicotinate D-ribonucleotide <=> Nicotinate. Nicotinate D-ribonucleotide + Diphosphate + ADP + Orthophosphate <=> Nicotinate + 5-Phospho-alpha-D-ribose 1-diphosphate + ATP + H2O + H+ (R01724, EC 6.3.4.21). Catalysed by nicotinate phosphoribosyltransferase: HRI97_07280.
Nicotinate D-ribonucleoside <=> Nicotinate. Nicotinate D-ribonucleoside + Orthophosphate <=> Nicotinate + alpha-D-Ribose 1-phosphate + H+ (R02295, EC 2.4.2.1). Catalysed by purine-nucleoside phosphorylase: deoD (HRI97_06685).
Deamino-NAD+ => Nicotinate D-ribonucleotide. Deamino-NAD+ + H2O <=> AMP + Nicotinate D-ribonucleotide (R03004, EC 3.6.1.22). Catalysed by NAD+ diphosphatase: nudC (HRI97_09570).
NAD+ => Nicotinamide D-ribonucleotide. NAD+ + H2O <=> AMP + Nicotinamide D-ribonucleotide (R00103, EC 3.6.1.22). Catalysed by NAD+ diphosphatase: nudC.
Nicotinamide D-ribonucleotide <=> NAD+. ATP + Nicotinamide D-ribonucleotide <=> Diphosphate + NAD+ (R00137, EC 2.7.7.18). Catalysed by nicotinate-nucleotide adenylyltransferase: nadD.
NAD+ => NADP+. ATP + NAD+ <=> ADP + NADP+ (R00104, EC 2.7.1.23). Catalysed by NAD+ kinase: HRI97_06180.
NAD+ => Nicotinamide. NAD+ + Histone N6-acetyl-L-lysine + H2O <=> Nicotinamide + Histone-L-lysine + O-Acetyl-ADP-ribose + H+ (R10633, EC 2.3.1.286). Catalysed by NAD-dependent protein deacetylase/lipoamidase: HRI97_09775.
NAD+ => Nicotinamide. NAD+ + Protein N6-acetyl-L-lysine + H2O <=> Nicotinamide + Protein lysine + O-Acetyl-ADP-ribose + H+ (R10634, EC 2.3.1.286). Catalysed by NAD-dependent protein deacetylase/lipoamidase: HRI97_09775.
Nicotinamide-beta-riboside <=> Nicotinamide. Nicotinamide-beta-riboside + Orthophosphate <=> Nicotinamide + alpha-D-Ribose 1-phosphate (R02294, EC 2.4.2.1). Catalysed by purine-nucleoside phosphorylase: deoD.
